Phytohormone action > gibberellin > biosynthesis > gibberellin 20-oxidase
Beta vulgaris subsp. vulgaris, MapMan bin assignment (MapMan store resource 534)

Identifier: 11.6.1.5
Parent bin: Phytohormone action > gibberellin > biosynthesis

Genes assigned to this bin (4):
bv4_079020_wwzc, bv1_010440_wmet, bv_011570_zmmm, bv_011460_ojrs
